A KEGG organism pathway
Organism: Azospirillum baldaniorum Sp245 (Prokaryotes > Bacteria > Alphaproteobacteria > Azospirillum)
Derived from the reference map by orthology, which does not show that the pathway is active here.

Reactions
* alpha-Aminopropiononitrile => Alanine. alpha-Aminopropiononitrile + 2 H2O <=> Alanine + Ammonia (R03542, EC 3.5.5.1). Catalysed by nitrilase: nitA (AZOBR_p350044).
* gamma-Amino-gamma-cyanobutanoate => Glutamate. gamma-Amino-gamma-cyanobutanoate + 2 H2O <=> Glutamate + Ammonia (R01887, EC 3.5.5.1). Catalysed by nitrilase: nitA.
* 3-Cyano-L-alanine => gamma-Glutamyl-beta-cyanoalanine. 3-Cyano-L-alanine + L-Glutamate <=> gamma-Glutamyl-beta-cyanoalanine + H2O (R03970, EC 2.3.2.2). Catalysed by gamma-glutamyltranspeptidase / glutathione hydrolase: ggt (AZOBR_40089), AZOBR_p460067.
* 3-Aminopropiononitrile => gamma-Glutamyl-beta-aminopropiononitrile. 3-Aminopropiononitrile + L-Glutamate <=> gamma-Glutamyl-beta-aminopropiononitrile + H2O (R03971, EC 2.3.2.2). Catalysed by gamma-glutamyltranspeptidase / glutathione hydrolase: ggt, AZOBR_p460067.
* Dhurrin => (S)-4-Hydroxymandelonitrile. Dhurrin + H2O <=> (S)-4-Hydroxymandelonitrile + beta-D-Glucose (R10035, EC 3.2.1.21). Catalysed by beta-glucosidase: bglA (AZOBR_p140078), bglA1 (AZOBR_p280124), bglA2 (AZOBR_p280134), bglA3 (AZOBR_p280136).
* Glycine <=> L-Serine. 5,10-Methylenetetrahydrofolate + Glycine + H2O <=> Tetrahydrofolate + L-Serine (R00945, EC 2.1.2.1). Catalysed by glycine hydroxymethyltransferase: glyA (AZOBR_140239).
* Prunasin => Mandelonitrile. Prunasin + H2O <=> Mandelonitrile + D-Glucose (R02558, EC 3.2.1.21). Catalysed by beta-glucosidase: bglA, bglA1, bglA2, bglA3.
* Amygdalin => Prunasin. Prunasin + D-Glucose <=> Amygdalin + H2O (R02985, EC 3.2.1.21). Catalysed by beta-glucosidase: bglA, bglA1, bglA2, bglA3.
* Lotaustralin => (2R)-2-Hydroxy-2-methylbutanenitrile. Lotaustralin + H2O <=> (2R)-2-Hydroxy-2-methylbutanenitrile + beta-D-Glucose (R10039, EC 3.2.1.21). Catalysed by beta-glucosidase: bglA, bglA1, bglA2, bglA3.
* Linamarin => Acetone cyanohydrin. Linamarin + H2O <=> Acetone cyanohydrin + beta-D-Glucose (R10040, EC 3.2.1.21). Catalysed by beta-glucosidase: bglA, bglA1, bglA2, bglA3.

Name of this pathway: Cyanoamino acid metabolism - Azospirillum baldaniorum Sp245
KEGG pathway abs00460
Class: Metabolism > Metabolism of other amino acids
